Pentose phosphate pathway in Denitratisoma oestradiolicum DSM 16959

Genome GCF_902813185.1 (Betaproteobacteria); 3 of 8 orthologous groups present.

- Rpe, Ribulose-5-phosphate 3-epimerase (COG0036; EC 5.1.3.1): DENOEST_RS02915 (WP_145769918.1, 229 aa)
  D-ribulose 5-phosphate = D-xylulose 5-phosphate
- RpiA, Ribose 5-phosphate isomerase A (COG0120; EC 5.3.1.6): DENOEST_RS15640 (WP_145771553.1, 223 aa)
  aldehydo-D-ribose 5-phosphate = D-ribulose 5-phosphate
- TktA, Transketolase (COG0021; EC 2.2.1.1): DENOEST_RS15600 (WP_145771506.1, 672 aa)
  D-sedoheptulose 7-phosphate + D-glyceraldehyde 3-phosphate = aldehydo-D-ribose 5-phosphate + D-xylulose 5-phosphate
Not found in this genome: Zwf (COG0364), Pgl (COG0363), Gnd (COG0362), RpiB (COG0698), TalB (COG0176)
